Protein homeostasis > ubiquitin-proteasome system > ubiquitin-fold protein conjugation > ubiquitin conjugation (ubiquitylation) > ubiquitin-ligase E3 activities > HECT-type E3 ligase activities
Gossypium hirsutum, MapMan bin assignment (PLAZA 5.0)

Identifier: 19.2.2.1.4.1
Parent bin: Protein homeostasis > ubiquitin-proteasome system > ubiquitin-fold protein conjugation > ubiquitin conjugation (ubiquitylation) > ubiquitin-ligase E3 activities
Child terms with annotated genes: Protein homeostasis > ubiquitin-proteasome system > ubiquitin-fold protein conjugation > ubiquitin conjugation (ubiquitylation) > ubiquitin-ligase E3 activities > HECT-type E3 ligase activities > monomeric E3 ubiquitin ligase (HECT) (26)

Protein homeostasis > ubiquitin-proteasome system > ubiquitin-fold protein conjugation > ubiquitin conjugation (ubiquitylation) > ubiquitin-ligase E3 activities > HECT-type E3 ligase activities > monomeric E3 ubiquitin ligase (HECT) (26):
- Gohir.A01G002700
- Gohir.A01G092100
- Gohir.A01G167600
- Gohir.A01G211500
- Gohir.A04G076800
- Gohir.A05G174800
- Gohir.A05G218400
- Gohir.A05G264300
- Gohir.A06G030900
- Gohir.A06G153300
- Gohir.A09G241400
- Gohir.A10G175700
- Gohir.A12G037600
- Gohir.D01G002400
- Gohir.D01G062300
- Gohir.D01G158700
- Gohir.D01G200300
- Gohir.D04G115800
- Gohir.D05G177800
- Gohir.D05G221100
- Gohir.D05G266800
- Gohir.D06G030100
- Gohir.D06G160100
- Gohir.D09G242100
- Gohir.D10G182300
- Gohir.D12G034800
